# RNA degradation - Streptomyces decoyicus
KEGG pathway sdw03018
Organism: Streptomyces decoyicus (Prokaryotes > Bacteria > Actinomycetota > Streptomyces)
The steps and any description are KEGG's general ones. This genome's genes are matched to them by orthology.
Class: Genetic Information Processing > Folding, sorting and degradation

Genes
* K7C20_12605: Rne/Rng family ribonuclease [K08300; EC 3.1.26.12]
* eno (K7C20_35620): phosphopyruvate hydratase [K01689; EC 4.2.1.11]
* eno (K7C20_15105): phosphopyruvate hydratase [K01689; EC 4.2.1.11]
* K7C20_27010: polyribonucleotide nucleotidyltransferase [K00962; EC 2.7.7.8]
* recQ (K7C20_15895): DNA helicase RecQ [K03654; EC 5.6.2.4]
* K7C20_27470: RecQ family ATP-dependent DNA helicase [K03654; EC 5.6.2.4]
* rho (K7C20_25265): transcription termination factor Rho [K03628]
* rho (K7C20_01330): transcription termination factor Rho [K03628]
* K7C20_27050: ribonuclease J [K12574; EC 3.1.-.-]
* dnaK (K7C20_17950): molecular chaperone DnaK [K04043]
* dnaK (K7C20_00080): molecular chaperone DnaK [K04043]
* dnaK (K7C20_02895): molecular chaperone DnaK [K04043]
* groL (K7C20_16365): chaperonin GroEL [K04077; EC 5.6.1.7]
* groL (K7C20_22015): chaperonin GroEL [K04077; EC 5.6.1.7]
* K7C20_21595: RNA degradosome polyphosphate kinase [K00937; EC 2.7.4.1]
* ppk2 (K7C20_03130): polyphosphate kinase 2 [K22468; EC 2.7.4.34]
* K7C20_19120: CCA tRNA nucleotidyltransferase [K00970; EC 2.7.7.19]
